Staphylococcus aureus Guangzhou-SAU071
======================================

Carbohydrate-active enzymes of this genome, by CAZy family (locus or protein name [GenBank protein]).
Taxonomy ID: 1280
Lineage: cellular organisms; Bacteria; Bacillati; Bacillota; Bacilli; Caryophanales; Staphylococcaceae; Staphylococcus
Glycoside Hydrolases (GH) in 14 proteins; GlycosylTransferases (GT) in 22 proteins; Polysaccharide Lyases (PL) in 1 proteins; Carbohydrate Esterases (CE) in 2 proteins; Carbohydrate-Binding Modules (CBM) in 5 proteins

GH1 (2): HLB24_01145 [QJS23363.1]; HLB24_10850 (LacG) [QJS25105.1]
GH13 (2): HLB24_02130 (TreC) [QJS23540.1]; HLB24_07245 [QJS24484.1]
GH32 (1): HLB24_10010 [QJS24962.1]
GH73 (4): HLB24_08585 [QJS24743.1]; HLB24_11420 [QJS25213.1]; HLB24_13385 [QJS25575.1]; HLB24_04895 [QJS24041.1]
GH170 (1): HLB24_00795 [QJS23297.1]
GHnc (4): HLB24_08815 [QJS24781.1]; HLB24_10325 (SceD) [QJS25016.1]; HLB24_12850 (IsaA) [QJS25480.1]; HLB24_00360 [QJS23219.1]
GT2 (5): HLB24_12820 [QJS25474.1]; HLB24_13505 (PgaC) [QJS25596.1]; HLB24_03425 [QJS23764.1]; HLB24_01105 [QJS23355.1]; HLB24_03100 [QJS23701.1]
GT4 (7): HLB24_02705 [QJS23626.1]; HLB24_00655 [QJS23272.1]; HLB24_07000 (BshA) [QJS24436.1]; HLB24_13405 (GtfA) [QJS25579.1]; HLB24_00510 [QJS23245.1]; HLB24_04805 (fragment) [QJS24024.1]; HLB24_02710 [QJS23627.1]
GT8 (1): HLB24_13400 (GtfB) [QJS25578.1]
GT26 (1): HLB24_03080 [QJS23697.1]
GT28 (2): HLB24_04690 [QJS24007.1]; HLB24_06800 [QJS24398.1]
GT51 (3): HLB24_06960 [QJS24428.1]; HLB24_09570 (SgtB) [QJS24881.1]; HLB24_08345 [QJS24697.1]
GT119 (2): HLB24_05200 [QJS24101.1]; HLB24_10270 [QJS25005.1]
GTnc (1): HLB24_00635 [QJS23268.1]
PL8 (1): HLB24_10920 [QJS25116.1]
CE4 (1): HLB24_13515 (IcaB) [QJS25598.1]
CE9 (1): HLB24_03410 (NagA) [QJS23761.1]
CBM50 (3): HLB24_03700 [QJS23817.1]; HLB24_00410 (SpA) [QJS23227.1]; HLB24_07120 (EbpS) [QJS24460.1]
CBM50+CBM50 (1): HLB24_03225 [QJS23726.1]
CBM50+CBM50+CBM50 (1): HLB24_02075 (AaA) [QJS23530.1]